Organism: Galdieria sulphuraria
Source: MapMan bin assignment (Mercator4 X4, Ensembl Plants 39)

CaCA family (1):
- Gasu_28220 (Ca2+:H+ antiporter, CaCA family)

Family (1):
Gasu_23180

MapMan bin: Solute transport > carrier-mediated transport > CDF superfamily
Identifier: 24.2.9
Parent bin: Solute transport > carrier-mediated transport
Child terms with annotated genes: Solute transport > carrier-mediated transport > CDF superfamily > CaCA family (1); Solute transport > carrier-mediated transport > CDF superfamily > CDF family (1)
